Malonyl-CoA biosynthesis in Marinobacter santoriniensis NKSG1

Class: Lipid metabolism. Proteins placed by automatic annotation (unreviewed entries).

Sub-pathway: malonyl-CoA from acetyl-CoA
Step 1 of 1: biotin carboxylase (EC 6.3.4.14). Genes: MSNKSG1_12192 (M7CSQ7)
  N(6)-biotinyl-L-lysyl-[protein] + hydrogencarbonate + ATP = N(6)-carboxybiotinyl-L-lysyl-[protein] + ADP + phosphate + H(+) [RHEA:13501]
Step 1 of 1: acetyl-CoA carboxytransferase (EC 2.1.3.15). Genes: accD (MSNKSG1_06498, M7CQQ3), accA (MSNKSG1_03971, M7CTM1)
  N(6)-carboxybiotinyl-L-lysyl-[protein] + acetyl-CoA = N(6)-biotinyl-L-lysyl-[protein] + malonyl-CoA [RHEA:54728]
